Organism: Flavobacterium johnsoniae. Proteins placed by automatic annotation (unreviewed entries).

Sub-pathway: L-valine from pyruvate
Step 1 of 4: acetolactate synthase (EC 2.2.1.6). Genes: BKM63_16070 (A0A1J7BNZ3), BKM63_18015 (A0A1J7BPY2), BKM63_18020 (A0A1J7CGU5)
  2 pyruvate + H(+) = (2S)-2-acetolactate + CO2 [RHEA:25249]
Step 2 of 4: ketol-acid reductoisomerase (NADP(+)) (EC 1.1.1.86); ketol-acid reductoisomerase [NAD(P)(+)] (EC 1.1.1.383). Genes: ilvC (BKM63_18025, A0A1J7BQ91)
  (2R)-2,3-dihydroxy-3-methylbutanoate + NADP(+) = (2S)-2-acetolactate + NADPH + H(+) [RHEA:22068]
  (2R,3R)-2,3-dihydroxy-3-methylpentanoate + NADP(+) = (S)-2-ethyl-2-hydroxy-3-oxobutanoate + NADPH + H(+) [RHEA:13493]
Step 3 of 4: dihydroxy-acid dehydratase (EC 4.2.1.9). Genes: ilvD (BKM63_18010, A0A1J7CM79)
  (2R,3R)-2,3-dihydroxy-3-methylpentanoate = (S)-3-methyl-2-oxopentanoate + H2O [RHEA:27694]
  (2R)-2,3-dihydroxy-3-methylbutanoate = 3-methyl-2-oxobutanoate + H2O [RHEA:24809]

Pathway: L-valine biosynthesis (amino-acid biosynthesis) in Flavobacterium johnsoniae.
